MapMan bin: RNA processing > RNA surveillance > exosome complex > EXO9 core complex > component MTR3/RRP41L
Species: Brassica napus
Database: MapMan bin assignment (PLAZA 5.0)
Identifier: 16.4.1.1.9
Parent bin: RNA processing > RNA surveillance > exosome complex > EXO9 core complex

Genes assigned to this bin (3):
- C07p55510
- A01p18680
- C01p23670
